# Pag.B16G000924.4.v3.1
Organism: Populus alba x Populus glandulosa

Receptors in cell-cell communication lists:
1. Pag.A01G001798.1.v3.1: listed by PlantPhoneDB; from orthologs
2. Pag.B01G001705.1.v3.1: listed by PlantPhoneDB; from orthologs